2838470.7 (emmamglass/ProbioticsAndWomensHealth): Sphingolipid metabolism
Organism: Candidatus Bacteroides intestinigallinarum
8 reactions and 72 genes.
The model file names no subsystems; reactions are grouped by the subsystem or pathway that their identifiers have in BiGG, VMH, KEGG or MetaCyc, so a group may be only a fragment of its pathway.
Gene identifiers with a prefix, such as lyj:FKV23_15025, appear to be sequence matches in KEGG and can belong to other species.

- LacCer + H2O <=> alpha-D-Galactose + Glucocerebroside in the cytosol. R06099 (EC 3.2.1.23), encoded by lyj:FKV23_15025 or ttj:TTHB032 or ttf:THTE_2820 or boa:Bovatus_03800 or bcel:BcellWH2_02971 or dys:G7050_00520 or boa:Bovatus_00864 or boa:Bovatus_01699 or boa:Bovatus_00033 or boa:Bovatus_00659 or pbt:ING2E5B_2293 or pmw:B2K_29645 or dys:G7050_11075 or lrs:PX52LOC_03356 or marf:CJ739_943 or sbh:SBI_02640 or fgg:FSB75_17425 or boa:Bovatus_04513 or bxy:BXY_04110 or alus:STSP2_02529 or bun:Bun01g_08480 or paeh:H70357_13430 or bxy:BXY_37750 or bxy:BXY_10630 or coc:Coch_1011 or pbk:Back11_57910 or bxy:BXY_48310 or vbh:CMV30_06060 or vbh:CMV30_05015 or mbas:ALGA_0699 or boa:Bovatus_03459 or psn:Pedsa_3402 or boa:Bovatus_03065 or tsc:TSC_c19250.
- H2O + Cerebroside <=> Ceramide + alpha-D-Galactose in the cytosol. D-galactosyl-N-acylsphingosine galactohydrolase (EC 3.2.1.46), encoded by wfu:AXE80_06115 or spdr:G6053_07245.
- H2O + Glucocerebroside <=> Ceramide + ALPHA-D-GLUCOSE in the cytosol. D-Glucosyl-N-acylsphingosine glucohydrolase (EC 3.2.1.45), encoded by boa:Bovatus_03422 or paen:P40081_02410 or bis:DXK01_004450 or now:GBF35_12415 or cbae:COR50_02565.
- H2O + Ceramide <=> Sphingoid + Fatty acid in the cytosol. N-Acylsphingosine amidohydrolase (EC 3.5.1.23), encoded by kos:KORDIASMS9_00979.
- UDP-glucose + Ceramide <=> Glucocerebroside + UDP in the cytosol. UDPglucose:N-acylsphingosine D-glucosyltransferase (EC 2.4.1.80), no gene assigned.
- Sulfatide + H2O <=> Cerebroside + Sulfate + H+ in the cytosol. Sulfatide sulfohydrolase (EC 3.1.6.1, 3.1.6.8), encoded by saci:Sinac_5410 or psl:Psta_3724 or pjd:Pjdr2_3275 or rjg:CCGE525_31715 or nko:Niako_0189 or pgs:CPT03_07300 or zga:ZOBELLIA_3513 or bcae:A4V03_18940 or pdi:BDI_2610 or rba:RB9192 or plw:D5F53_27840.
- 5-acetamido-3,5-dideoxy-D-glycero-beta-D-galacto-non-2-ulopyranosonate + Cerebroside <=> GM4 + H2O in the cytosol. Acylneuraminyl hydrolase (EC 3.2.1.18), encoded by boa:Bovatus_00310 or grw:FTO74_06220 or tpyo:X956_00875 or erm:EYR00_12930 or mrub:DEO27_014765 or boa:Bovatus_01543 or cmr:Cycma_5012 or pet:PEIBARAKI_5995.
- Digalactosylceramide + H2O <=> beta D-Galactose + Cerebroside in the cytosol. Digalactosylceramide galactohydrolase (EC 3.2.1.22), encoded by bdh:GV66_03505 or pob:LPB03_10260 or bxy:BXY_20040 or bcae:A4V03_14955 or boa:Bovatus_03546 or bcac:CGC64_03505 or bcel:BcellWH2_00425 or bxy:BXY_26070 or orh:Ornrh_1411 or bxy:BXY_26080 or bvs:BARVI_10620.

Genes: lyj:FKV23_15025, ttj:TTHB032, ttf:THTE_2820, boa:Bovatus_03800, bcel:BcellWH2_02971, dys:G7050_00520, boa:Bovatus_00864, boa:Bovatus_01699, boa:Bovatus_00033, boa:Bovatus_00659, pbt:ING2E5B_2293, pmw:B2K_29645, dys:G7050_11075, lrs:PX52LOC_03356, marf:CJ739_943, sbh:SBI_02640, fgg:FSB75_17425, boa:Bovatus_04513, bxy:BXY_04110, alus:STSP2_02529, bun:Bun01g_08480, paeh:H70357_13430, bxy:BXY_37750, bxy:BXY_10630, coc:Coch_1011, pbk:Back11_57910, bxy:BXY_48310, vbh:CMV30_06060, vbh:CMV30_05015, mbas:ALGA_0699, boa:Bovatus_03459, psn:Pedsa_3402, boa:Bovatus_03065, tsc:TSC_c19250, saci:Sinac_5410, psl:Psta_3724, pjd:Pjdr2_3275, rjg:CCGE525_31715, nko:Niako_0189, pgs:CPT03_07300, zga:ZOBELLIA_3513, bcae:A4V03_18940, pdi:BDI_2610, rba:RB9192, plw:D5F53_27840, boa:Bovatus_00310, grw:FTO74_06220, tpyo:X956_00875, erm:EYR00_12930, mrub:DEO27_014765, boa:Bovatus_01543, cmr:Cycma_5012, pet:PEIBARAKI_5995, boa:Bovatus_03422, paen:P40081_02410, bis:DXK01_004450, now:GBF35_12415, cbae:COR50_02565, bdh:GV66_03505, pob:LPB03_10260, bxy:BXY_20040, bcae:A4V03_14955, boa:Bovatus_03546, bcac:CGC64_03505, bcel:BcellWH2_00425, bxy:BXY_26070, orh:Ornrh_1411, bxy:BXY_26080, bvs:BARVI_10620, wfu:AXE80_06115, spdr:G6053_07245, kos:KORDIASMS9_00979